Organism: Escherichia coli O113:H21
Category: Metabolite Pathway / Metabolic
Propagated by homology from SMP0002069

Summary
The degradation of propanoyl-CoA starts with propanoyl-CoA undergoing a decarboxylase reaction by reacting with hydrogen carbonate and ATP resulting in the release of a phosphate, an ADP, a hydrogen ion and an S-methylmalonyl-CoA. This compound in turn reacts through an epimerase reaction resulting in the release of a R-methylmalonyl-CoA. This compound in turn can undergo a reversible reaction through a methylmalonyl-CoA mutase resulting in the release of a succinyl-CoA. This compound can be converted back to R-methylmalonyl-CoA through a methylmalonyl-CoA mutase. Methylmalonyl-CoA can then be converted into propanoyl-CoA through a methylmalonyl CoA decarboxylase . This compound in turn reacts with a succinate through a propionyl-CoA succinate CoA transferase resulting in the release of a propanoate and a succinyl-CoA.

Genes in the diagram
sbm, scpB, ygfH

Compounds and other labels in the diagram
Adenosine diphosphate; Adenosine triphosphate; Carbon dioxide; Hydrogen carbonate; Hydrogen Ion; Phosphate; Propionic acid; Propionyl-CoA; R-Methylmalonyl-CoA; S-Methylmalonyl-CoA; Succinic acid; Succinyl-CoA

References
PMID 1355087, PMID 18950999, PMID 9278503, PMID 16738553, PMID 10769117

Pathway: Propanoyl-CoA Degradation (SMP0508542)